Pathway: Pentose phosphate pathway - Marinomonas pontica
KEGG pathway mpon00030
Organism: Marinomonas pontica (Prokaryotes > Bacteria > other Gammaproteobacteria > Marinomonas)
Projected from a reference pathway through KEGG orthologs, so not all of it need apply to this organism.
Only part of this genome's gene assignments is listed here.
Class: Metabolism > Carbohydrate metabolism

The pentose phosphate pathway is a process of glucose turnover that produces NADPH as reducing equivalents and pentoses as essential parts of nucleotides. There are two different phases in the pathway. One is irreversible oxidative phase in which glucose-6P is converted to ribulose-5P by oxidative decarboxylation, and NADPH is generated. The other is reversible non-oxidative phase in which phosphorylated sugars are interconverted to generate xylulose-5P, ribulose-5P, and ribose-5P. Phosphoribosyl pyrophosphate (PRPP) formed from ribose-5P is an activated compound used in the biosynthesis of histidine and purine/pyrimidine nucleotides. This pathway map also shows the Entner-Doudoroff pathway where 6-P-gluconate is dehydrated and then cleaved into pyruvate and glyceraldehyde-3P.

Pentose phosphate pathway, non-oxidative phase, fructose-6P => ribose-5P (module M00007, complete in this genome)
(1) D-Fructose 6-phosphate + D-Glyceraldehyde 3-phosphate <=> D-Erythrose 4-phosphate + D-Xylulose 5-phosphate (R01067, EC 2.2.1.1). Catalysed by transketolase: tkt (MACH16_30700).
(2) D-Erythrose 4-phosphate + D-Fructose 6-phosphate <=> Sedoheptulose 7-phosphate + D-Glyceraldehyde 3-phosphate. Sedoheptulose 7-phosphate + D-Glyceraldehyde 3-phosphate <=> D-Erythrose 4-phosphate + D-Fructose 6-phosphate (R08575, EC 2.2.1.2). Catalysed by transaldolase: tal (MACH16_17590).
(3) Sedoheptulose 7-phosphate + D-Glyceraldehyde 3-phosphate <=> D-Ribose 5-phosphate + D-Xylulose 5-phosphate (R01641, EC 2.2.1.1). Catalysed by transketolase: tkt.
(4) D-Xylulose 5-phosphate <=> D-Ribulose 5-phosphate. D-Ribulose 5-phosphate <=> D-Xylulose 5-phosphate (R01529, EC 5.1.3.1). Catalysed by ribulose-phosphate 3-epimerase: rpe (MACH16_25060).
(5) D-Ribulose 5-phosphate <=> D-Ribose 5-phosphate. D-Ribose 5-phosphate <=> D-Ribulose 5-phosphate (R01056, EC 5.3.1.6). Catalysed by ribose 5-phosphate isomerase A: rpiA (MACH16_29820).

Pentose phosphate pathway (Pentose phosphate cycle) (module M00004, partly present)
(1) beta-D-Glucose 6-phosphate => D-Glucono-1,5-lactone 6-phosphate. beta-D-Glucose 6-phosphate + NADP+ <=> D-Glucono-1,5-lactone 6-phosphate + NADPH + H+ (R02736, EC 1.1.1.363, 1.1.1.49). Catalysed by glucose-6-phosphate 1-dehydrogenase: zwf (MACH16_25250). Alternatively: beta-D-Glucose 6-phosphate + NAD+ <=> D-Glucono-1,5-lactone 6-phosphate + NADH + H+ (R10907, EC 1.1.1.363). Catalysed by glucose-6-phosphate 1-dehydrogenase: zwf.
(2) D-Glucono-1,5-lactone 6-phosphate => 6-Phospho-D-gluconate. Reaction R02035.
(3) 6-Phospho-D-gluconate => D-Ribulose 5-phosphate. 6-Phospho-D-gluconate + NADP+ <=> D-Ribulose 5-phosphate + CO2 + NADPH + H+ (R01528, EC 1.1.1.44). Catalysed by 6-phosphogluconate dehydrogenase: gnd (MACH16_24550). Alternatively: 6-Phospho-D-gluconate + NAD+ <=> D-Ribulose 5-phosphate + CO2 + NADH + H+ (R10221, EC 1.1.1.343). Catalysed by 6-phosphogluconate dehydrogenase: gnd.
(4) D-Ribulose 5-phosphate <=> D-Xylulose 5-phosphate. Reaction R01529 (rpe), as in step 4 of module M00007.
(5) From the product of step 3: D-Ribulose 5-phosphate <=> D-Ribose 5-phosphate. Reaction R01056 (rpiA), as in step 5 of module M00007.
(6) D-Ribose 5-phosphate + D-Xylulose 5-phosphate <=> Sedoheptulose 7-phosphate + D-Glyceraldehyde 3-phosphate. Reaction R01641 (tkt), as in step 3 of module M00007.
(7) Sedoheptulose 7-phosphate + D-Glyceraldehyde 3-phosphate <=> D-Erythrose 4-phosphate + D-Fructose 6-phosphate. Reaction R08575 (tal), as in step 2 of module M00007.
(8) D-Erythrose 4-phosphate + D-Xylulose 5-phosphate <=> D-Fructose 6-phosphate + D-Glyceraldehyde 3-phosphate. Reaction R01067 (tkt), as in step 1 of module M00007.
(9) D-Fructose 6-phosphate <=> alpha-D-Glucose 6-phosphate. alpha-D-Glucose 6-phosphate <=> D-Fructose 6-phosphate (R13199, EC 5.3.1.9). Catalysed by glucose-6-phosphate isomerase: pgi (MACH16_28620).
(10) alpha-D-Glucose 6-phosphate <=> beta-D-Glucose 6-phosphate (R02739, EC 5.3.1.9). Catalysed by glucose-6-phosphate isomerase: pgi.

Entner-Doudoroff pathway, glucose-6P => glyceraldehyde-3P + pyruvate (module M00008, partly present)
(1) beta-D-Glucose 6-phosphate => D-Glucono-1,5-lactone 6-phosphate. Reaction R02736 (zwf), as in step 1 of module M00004.
(2) D-Glucono-1,5-lactone 6-phosphate => 6-Phospho-D-gluconate. Reaction R02035.
(3) 6-Phospho-D-gluconate => 2-Dehydro-3-deoxy-6-phospho-D-gluconate. 6-Phospho-D-gluconate <=> 2-Dehydro-3-deoxy-6-phospho-D-gluconate + H2O (R02036, EC 4.2.1.12). Catalysed by phosphogluconate dehydratase: edd (MACH16_07280).
(4) 2-Dehydro-3-deoxy-6-phospho-D-gluconate <=> D-Glyceraldehyde 3-phosphate + Pyruvate (R05605, EC 4.1.2.14). Catalysed by 2-dehydro-3-deoxyphosphogluconate aldolase / (4S)-4-hydroxy-2-oxoglutarate aldolase: eda (MACH16_25240).

Further reactions
* D-Fructose 1,6-bisphosphate <=> D-Glyceraldehyde 3-phosphate. D-Fructose 1,6-bisphosphate <=> Glycerone phosphate + D-Glyceraldehyde 3-phosphate (R01068, EC 4.1.2.13). Catalysed by fructose-bisphosphate aldolase, class II: fba (MACH16_30670).
* D-Ribose 5-phosphate <=> 5-Phospho-alpha-D-ribose 1-diphosphate. ATP + D-Ribose 5-phosphate <=> AMP + 5-Phospho-alpha-D-ribose 1-diphosphate (R01049, EC 2.7.6.1). Catalysed by ribose-phosphate pyrophosphokinase: prs (MACH16_06970), MACH16_08160.
* 2-Dehydro-3-deoxy-D-gluconate => 2-Dehydro-3-deoxy-6-phospho-D-gluconate. ATP + 2-Dehydro-3-deoxy-D-gluconate <=> ADP + 2-Dehydro-3-deoxy-6-phospho-D-gluconate (R01541, EC 2.7.1.45). Catalysed by 2-dehydro-3-deoxygluconokinase: MACH16_06210.
* D-Fructose 1,6-bisphosphate => D-Fructose 6-phosphate. D-Fructose 1,6-bisphosphate + H2O <=> D-Fructose 6-phosphate + Orthophosphate (R00762, EC 3.1.3.11). Catalysed by fructose-1,6-bisphosphatase I: fbp (MACH16_29840).
* alpha-D-Glucose 6-phosphate <=> beta-D-Fructose 6-phosphate (R02740, EC 5.3.1.9). Catalysed by glucose-6-phosphate isomerase: pgi.
* D-Gluconic acid => 6-Phospho-D-gluconate. ATP + D-Gluconic acid <=> ADP + 6-Phospho-D-gluconate (R01737, EC 2.7.1.12). Catalysed by gluconokinase: gntK (MACH16_28270).
* D-Ribose <=> D-Ribose 5-phosphate. ATP + D-Ribose <=> ADP + D-Ribose 5-phosphate (R01051, EC 2.7.1.15). Catalysed by ribokinase: rbsK (MACH16_10830).
* alpha-D-Ribose 1-phosphate <=> D-Ribose 5-phosphate (R01057, EC 5.4.2.2). Catalysed by phosphoglucomutase: pgm (MACH16_15170).
* Deoxyribose <=> 2-Deoxy-D-ribose 5-phosphate. 2-Deoxy-D-ribose 5-phosphate + ADP <=> Deoxyribose + ATP (R02750, EC 2.7.1.15). Catalysed by ribokinase: rbsK.

Modules complete in this genome
* PRPP biosynthesis, ribose-5P => PRPP (M00005)
* Pentose phosphate pathway, non-oxidative phase, fructose-6P => ribose-5P (M00007)
